S-adenosylmethioninamine biosynthesis in Aspergillus sydowii CBS 593.65

Class: Amine and polyamine biosynthesis. Proteins placed by automatic annotation (unreviewed entries).

Other members. Genes: ASPSYDRAFT_36158 (A0A1L9T3Q9)
